L-ornithine biosynthesis II

Organism: Brassica oleracea var. capitata
Source: Boleracea_capitataCyc enzyme list, placed on PMN pathways by enzyme name (computationally predicted pathway/genome database)

Reaction steps:
1. NAD(P)H + 2-oxoglutarate + ammonium + H+ <=> NAD(P)+ + H2O + L-glutamate (EC 1.4.1.3; GLUTAMATE-DEHYDROGENASE-NADP+-RXN)
   enzyme: glutamate dehydrogenase, encoded by Bol040340, Bol008860, Bol019739, Bol043881, Bol004717, Bol024541, Bol017721, Bol019507
2. L-glutamate + ATP => γ-L-glutamyl 5-phosphate + ADP (EC 2.7.2.11; GLUTKIN-RXN)
   enzyme: glutamate 5-kinase, encoded by Bol044229, Bol025367, Bol044364, Bol016209, Bol020440
3. γ-L-glutamyl 5-phosphate + NADPH + H+ => L-glutamate 5-semialdehyde + phosphate + NADP+ (EC 1.2.1.41; GLUTSEMIALDEHYDROG-RXN)
   enzyme: glutamate-5-semialdehyde dehydrogenase, encoded by Bol044229, Bol025367, Bol044364, Bol016209, Bol020440
4. L-glutamate + L-glutamate 5-semialdehyde => L-ornithine + 2-oxoglutarate (EC 2.6.1.13; ORNITHINE-GLU-AMINOTRANSFERASE-RXN)
   enzyme: ornithine aminotransferase, encoded by Bol032105, Bol006334

Genes (15): Bol040340, Bol008860, Bol019739, Bol043881, Bol004717, Bol024541, Bol017721, Bol019507, Bol044229, Bol025367, Bol044364, Bol016209, Bol020440, Bol032105, Bol006334

Identifier: ARGININE-SYN4-PWY
Pathway class: L-Ornithine Biosynthesis
Evidence in the reference record: computational

Summary (from the reference record of this pathway):
General Background L-ornithine is an amino acid, but it is not a component of proteins nor is it coded for by DNA. In mammals, it plays a role in the urea cycle for the disposal of ammonia where it is synthesized from L-arginine by arginase 1. It is also a precursor of L-arginine synthesis in the urea cycle and nitric oxide biosynthesis II (mammals). The initial steps of ornithine biosynthesis in lower organisms proceeds either via N acetylated intermediates or the use of a dedicated carrier protein to protect the intermediates. This is presumed to prevent the spontaneous cyclization of glutamate derivatives, which leads to proline biosynthesis [PMID 12633501]. Indeed in mammals, L-glutamate-5-semialdehyde can spontaneously cyclize to (S)-1-pyrroline-5-carboxylate, an intermediate in L-proline biosynthesis I. In lower organisms that lack the nitric oxide biosynthesis II (mammals) and urea cycle, ornithine participates in the de novo biosynthesis of L-arginine. About this Pathway This pathway describes the de novo biosynthesis of L-ornithine from 2-oxoglutarate which occurs in the mitochondria. L-glutamate is formed from 2-oxoglutarate within the mitochondrial matrix by the mitochondrial glutamate dehydrogenases [PMID 8207021]. L-glutamate is then converted to L-glutamate-5-semialdehyde by mitochondrial δ-1-pyrroline-5-carboxylate synthase [PMID 8761662]. The conversion of L-glutamate-5-semialdehyde to L-ornithine occurs within the mitochondrial lumen by ornithine aminotransferase [PMID 2507357]. At this point, L-ornithine can enter either nitric oxide biosynthesis II (mammals) or urea cycle to synthesize L-arginine.
